Organism: Ramularia collo-cygni. Proteins placed by automatic annotation (unreviewed entries).

Sub-pathway: L-valine from pyruvate
Step 1 of 4: acetolactate synthase (EC 2.2.1.6). Genes: RCC_02231 (A0A2D3UQB1), RCC_03977 (A0A2D3V0E1)
  2 pyruvate + H(+) = (2S)-2-acetolactate + CO2 [RHEA:25249]
Step 2 of 4: ketol-acid reductoisomerase (NADP(+)) (EC 1.1.1.86); ketol-acid reductoisomerase [NAD(P)(+)] (EC 1.1.1.383). Genes: RCC_03323 (A0A2D3V7M6)
  (2R)-2,3-dihydroxy-3-methylbutanoate + NADP(+) = (2S)-2-acetolactate + NADPH + H(+) [RHEA:22068]
  (2R,3R)-2,3-dihydroxy-3-methylpentanoate + NADP(+) = (S)-2-ethyl-2-hydroxy-3-oxobutanoate + NADPH + H(+) [RHEA:13493]
Step 3 of 4: dihydroxy-acid dehydratase (EC 4.2.1.9). Genes: RCC_08322 (A0A2D3UX82), RCC_10627 (A0A2D3VM78)
  (2R,3R)-2,3-dihydroxy-3-methylpentanoate = (S)-3-methyl-2-oxopentanoate + H2O [RHEA:27694]
  (2R)-2,3-dihydroxy-3-methylbutanoate = 3-methyl-2-oxobutanoate + H2O [RHEA:24809]

Not placed at a step:
Other members. Genes: RCC_06822 (A0A2D3UW36)

Pathway: L-valine biosynthesis (amino-acid biosynthesis) in Ramularia collo-cygni.
